Organism: Croceibacterium mercuriale. Proteins placed by automatic annotation (unreviewed entries).

Sub-pathway: 2,5-dioxopentanoate from D-glucarate
Step 2 of 2: 5-dehydro-4-deoxyglucarate dehydratase (EC 4.2.1.41). Genes: PK98_08985 (A0A0B2C2N2)
  5-dehydro-4-deoxy-D-glucarate + H(+) = 2,5-dioxopentanoate + CO2 + H2O [RHEA:24608]

Pathway: D-glucarate degradation (carbohydrate acid metabolism) in Croceibacterium mercuriale.
